DNA replication in Pseudoleptotrichia goodfellowii F0264

Class: Genetic information processing. Proteins placed by automatic annotation (unreviewed entries).

Member: ribonucleoside-diphosphate reductase (EC 1.17.4.1). Genes: HMPREF0554_1305 (D0GLB6), HMPREF0554_1994 (D0GNI3)
  a 2'-deoxyribonucleoside 5'-diphosphate + [thioredoxin]-disulfide + H2O = a ribonucleoside 5'-diphosphate + [thioredoxin]-dithiol [RHEA:23252]
